Phaseic acid biosynthesis

Organism: Phoenix dactylifera
Source: Plant Reactome R-PDA-1119609; GO: phaseic acid biosynthetic process (GO:0010379)

Inferred computationally, by protein orthology, from the curated rice pathway; names of forms and residue numbers follow that pathway's proteins.

Part of: Secondary metabolism

Steps:

(1) (+)-abscisic acid 8'-hydroxylase
ABA + NADPH + H+ + O2 → 8'-hydroxyabscisate + NADP+ + H2O
Takes place in: cytosol
Catalyst: Homologues of cytochrome P450 (LOC_OS02G47470.1), (+)-abscisic acid 8'-hydroxylase activity (EC 1.14.14.137)
Where:
  ABA = (+)-abscisate
  Homologues of cytochrome P450 (LOC_OS02G47470.1) = any of PDK_30s65509208g001, PDK_30s1181331g001, PDK_30s847211g001, PDK_30s907881g001

Genes (4): PDK_30s1181331g001, PDK_30s65509208g001, PDK_30s847211g001, PDK_30s907881g001